MapMan bin: Solute transport > primary active transport > VHP PPase family > proton-translocating pyrophosphatase (VHP1)
Species: Acer truncatum
Database: MapMan bin assignment (PLAZA 5.0)
Identifier: 24.1.4.1
Parent bin: Solute transport > primary active transport > VHP PPase family

Genes assigned to this bin (3):
- Atru.chr1.2865
- Atru.chr7.1986
- Atru.chr2.157
